# Rbm10
Organism: Mus musculus (translated from human by orthology)
Evidence: text mining, prediction, high-throughput screens or automatic expansion of pathway diagrams; not curated as such by hand
Identifier: P0DW27
Protein name: Ribosome biogenesis inhibitor MINAS-60

Text-mined or predicted regulation:
1. Csnk2a2 (Casein kinase II subunit alpha') acts on Rbm10 [NetworKIN; PMID 17570479]
2. Transcription factors without a cited paper, each regulates transcription of Rbm10: Cebpa, Ctcf, Fos [PAZAR, DoRothEA confidence D]